Pathway: Carbapenem biosynthesis - Streptococcus parauberis
KEGG pathway stk00332
Organism: Streptococcus parauberis (Prokaryotes > Bacteria > Bacilli > Streptococcus)
Derived from the reference map by orthology, which does not show that the pathway is active here.
Class: Metabolism > Biosynthesis of other secondary metabolites

Reactions:
  L-Glutamate => L-Glutamyl 5-phosphate. ATP + L-Glutamate <=> ADP + L-Glutamyl 5-phosphate (R00239, EC 2.7.2.11). Catalysed by glutamate 5-kinase: STP_0270.
  L-Glutamyl 5-phosphate => L-Glutamate 5-semialdehyde. L-Glutamate 5-semialdehyde + Orthophosphate + NADP+ <=> L-Glutamyl 5-phosphate + NADPH + H+ (R03313, EC 1.2.1.41). Catalysed by glutamate-5-semialdehyde dehydrogenase: proA (STP_0271).
